GMP biosynthesis in Limimaricola soesokkakensis

Class: Purine metabolism. Proteins placed by automatic annotation (unreviewed entries).

Sub-pathway: GMP from XMP (L-Gln route)
Step 1 of 1: GMP synthase (glutamine-hydrolyzing) (EC 6.3.5.2). Genes: guaA (CLV79_106165, A0A1X6ZET7)
  XMP + L-glutamine + ATP + H2O = GMP + L-glutamate + AMP + diphosphate + 2 H(+) [RHEA:11680]
